SNCA: predicted functional interactions
Reactome functional interaction network. Organism: Homo sapiens.

- SNCA has a predicted functional interaction (classifier score) with ABL1 (0.93), AP2S1 (0.91), APP (0.93), CALM1 (0.88), DYRK1A (0.91), GBA1 (0.92), GRIN2B (0.89), LRRK2 (0.93), MAP1LC3A (0.89), MAPT (0.90), NDUFB6 (0.91), RAB3A (0.91), RAB8A (0.91), SEPTIN4 (0.91), SNAP25 (0.91), SNCG (0.89), STX1A (0.91), SYN1 (0.92), VAMP2 (0.91).